DTTP biosynthesis in Phenylobacterium soli

Class: Pyrimidine metabolism. Proteins placed by automatic annotation (unreviewed entries).

Member: thymidylate synthase (EC 2.1.1.45). Genes: thyA (DJ017_08535, A0A328AKJ7)
  dUMP + (6R)-5,10-methylene-5,6,7,8-tetrahydrofolate = 7,8-dihydrofolate + dTMP [RHEA:12104]
